Naphthalene degradation - Vibrio spartinae
KEGG pathway vsr00626
Organism: Vibrio spartinae (Prokaryotes > Bacteria > other Gammaproteobacteria > Vibrio)
Projected from a reference pathway through KEGG orthologs, so not all of it need apply to this organism.
Class: Metabolism > Xenobiotics biodegradation and metabolism

Reactions
* 1-Hydroxymethylnaphthalene => 1-Naphthaldehyde. 1-Hydroxymethylnaphthalene + NAD+ <=> 1-Naphthaldehyde + NADH + H+ (R06917, EC 1.1.1.1). Catalysed by S-(hydroxymethyl)glutathione dehydrogenase / alcohol dehydrogenase: frmA (Vspart_00901); acetaldehyde dehydrogenase / alcohol dehydrogenase: adhE_1 (Vspart_02236).
* (2-Naphthyl)methanol => 2-Naphthaldehyde. (2-Naphthyl)methanol + NAD+ <=> 2-Naphthaldehyde + NADH + H+ (R06927, EC 1.1.1.1). Catalysed by S-(hydroxymethyl)glutathione dehydrogenase / alcohol dehydrogenase: frmA; acetaldehyde dehydrogenase / alcohol dehydrogenase: adhE_1.
